Terpenoid backbone biosynthesis in Escherichia coli ERR2221401
Subsystem of AGORA2 Escherichia coli ERR2221401, a genome-scale metabolic model of Escherichia coli ERR2221401, version 2.01. It holds 16 reactions and 9 genes.

- Glyceraldehyde 3-phosphate + proton + Pyruvate → Carbon dioxide + 1-deoxy-D-xylulose 5-phosphate in the cytosol. 1-deoxy-D-xylulose 5-phosphate synthase (EC 4.1.3.37), encoded by ERR2221401.contigs.RAST.CDS.1910.
- 1-deoxy-D-xylulose 5-phosphate + proton + Nicotinamide adenine dinucleotide phosphate - reduced ⇌ 2-C-methyl-D-erythritol 4-phosphate + Nicotinamide adenine dinucleotide phosphate in the cytosol. 1-deoxy-D-xylulose reductoisomerase, reversible (EC 1.1.1.267), encoded by ERR2221401.contigs.RAST.CDS.4822.
- 2-C-methyl-D-erythritol 4-phosphate + CTP + proton → 4-(cytidine 5-diphospho)-2-C-methyl-D-erythritol + Diphosphate in the cytosol. 2-C-methyl-D-erythritol 4-phosphate cytidylyltransferase (EC 2.7.7.60), encoded by ERR2221401.contigs.RAST.CDS.1083.
- 4-(cytidine 5-diphospho)-2-C-methyl-D-erythritol + ATP → 2-phospho-4-(cytidine 5-diphospho)-2-C-methyl-D-erythritol + ADP + proton in the cytosol. 4-(cytidine 5-diphospho)-2-C-methyl-D-erythritol kinase (EC 2.7.1.148), encoded by ERR2221401.contigs.RAST.CDS.341.
- 2-phospho-4-(cytidine 5-diphospho)-2-C-methyl-D-erythritol → 2-C-methyl-D-erythritol 2,4-cyclodiphosphate + CMP in the cytosol. 2-C-methyl-D-erythritol 2,4-cyclodiphosphate synthase (EC 4.6.1.12), encoded by ERR2221401.contigs.RAST.CDS.1082.
- 2-C-methyl-D-erythritol 2,4-cyclodiphosphate + Nicotinamide adenine dinucleotide - reduced → 1-hydroxy-2-methyl-2-(E)-butenyl 4-diphosphate + Water + Nicotinamide adenine dinucleotide in the cytosol. 2C-methyl-D-erythritol 2,4 cyclodiphosphate dehydratase (EC 1.17.7.1), encoded by ERR2221401.contigs.RAST.CDS.4423.
- 1-hydroxy-2-methyl-2-(E)-butenyl 4-diphosphate + proton + Nicotinamide adenine dinucleotide - reduced → Dimethylallyl diphosphate + Water + Nicotinamide adenine dinucleotide in the cytosol. 1-hydroxy-2-methyl-2-(E)-butenyl 4-diphosphate reductase (dmpp) (EC 1.17.1.2), encoded by ERR2221401.contigs.RAST.CDS.4670.
- 1-hydroxy-2-methyl-2-(E)-butenyl 4-diphosphate + proton + Nicotinamide adenine dinucleotide phosphate - reduced ⇌ Dimethylallyl diphosphate + Water + Nicotinamide adenine dinucleotide phosphate in the cytosol. 4-hydroxy-3-methylbut-2-enyl diphosphate reductase (NADP), reversible (EC 1.17.1.2), encoded by ERR2221401.contigs.RAST.CDS.4670.
- 1-hydroxy-2-methyl-2-(E)-butenyl 4-diphosphate + proton + Nicotinamide adenine dinucleotide - reduced → Water + Isopentenyl diphosphate + Nicotinamide adenine dinucleotide in the cytosol. 1-hydroxy-2-methyl-2-(E)-butenyl 4-diphosphate reductase (ipdp) (EC 1.17.1.2), encoded by ERR2221401.contigs.RAST.CDS.4670.
- 2-trans,6-trans,10-trans-geranylgeranyl diphosphate(3-) + Isopentenyl diphosphate → all-trans-Pentaprenyl diphosphate + Diphosphate in the cytosol. geranylgeranyltranstransferase (EC 2.5.1.81), encoded by ERR2221401.contigs.RAST.CDS.3873.
- Isopentenyl diphosphate + all-trans-Pentaprenyl diphosphate → all-trans-Hexaprenyl diphosphate + Diphosphate in the cytosol. trans-pentaprenyltranstransferase (EC 2.5.1.90), encoded by ERR2221401.contigs.RAST.CDS.3873.
- all-trans-Hexaprenyl diphosphate + Isopentenyl diphosphate → all-trans-Heptaprenyl diphosphate + Diphosphate in the cytosol. trans-hexaprenyltranstransferase (EC 2.5.1.30), encoded by ERR2221401.contigs.RAST.CDS.3873.
- all-trans-Heptaprenyl diphosphate + Isopentenyl diphosphate → all-trans-Octaprenyl diphosphate + Diphosphate in the cytosol. all-trans-Heptaprenyltransferase (EC 2.5.1.90), encoded by ERR2221401.contigs.RAST.CDS.3873.
- Farnesyl diphosphate + 4 Isopentenyl diphosphate → all-trans-Heptaprenyl diphosphate + 4 Diphosphate in the cytosol. prenyl transferase (EC 2.5.1.30), no gene assigned.
- 1-hydroxy-2-methyl-2-(E)-butenyl 4-diphosphate + proton + Nicotinamide adenine dinucleotide phosphate - reduced → Water + Isopentenyl diphosphate + Nicotinamide adenine dinucleotide phosphate in the cytosol. isopentenyl-diphosphateNAD(P)+ oxidoreductase (EC 1.17.1.2), encoded by ERR2221401.contigs.RAST.CDS.4670.
- 4-hydroxybenzoate + all-trans-Nonaprenyl diphosphate; solanesyl diphosphate ⇌ Nonaprenyl-4-hydroxybenzoate + Diphosphate in the cytosol. solanesyl-diphosphate:4-hydroxybenzoate nonaprenyltransferase, encoded by ERR2221401.contigs.RAST.CDS.2810.

Genes: ERR2221401.contigs.RAST.CDS.341, ERR2221401.contigs.RAST.CDS.4670, ERR2221401.contigs.RAST.CDS.4822, ERR2221401.contigs.RAST.CDS.1910, ERR2221401.contigs.RAST.CDS.3873, ERR2221401.contigs.RAST.CDS.4423, ERR2221401.contigs.RAST.CDS.1082, ERR2221401.contigs.RAST.CDS.1083, ERR2221401.contigs.RAST.CDS.2810